# Integrated stress response (ISR) signaling pathway - Stenotrophomonas pavanii
KEGG pathway spaq04156
Organism: Stenotrophomonas pavanii (Prokaryotes > Bacteria > other Gammaproteobacteria > Stenotrophomonas)
The steps and any description are KEGG's general ones. This genome's genes are matched to them by orthology.
Only part of this genome's gene assignments is listed here.
Class: Cellular Processes > Cell growth and death

[Genes]
* dnaK (STNY_R17120): molecular chaperone DnaK [K04043]
* groL (STNY_R38220): chaperonin GroEL [K04077; EC 5.6.1.7]
* STNY_R12640: histidine kinase [K04079]
* htpG (STNY_R16670): molecular chaperone HtpG [K04079]
